DNA replication in Mannheimia bovis

Class: Genetic information processing. Proteins placed by automatic annotation (unreviewed entries).

Other members. Genes: ICJ55_04360 (A0A7H1C4R4)
